Thymidylate biosynthesis in Corallococcus coralloides DSM 2259

Genome GCF_000255295.1 (Myxococcota); 3 of 7 orthologous groups present.

- Dut, dUTP pyrophosphatase (dUTPase) (COG0756; EC 3.6.1.23): COCOR_RS30040 (WP_014398803.1, 151 aa)
  dUTP + H2O = dUMP + diphosphate + H(+)
- ThyA, Thymidylate synthase (COG0207; EC 2.1.1.45): COCOR_RS32420 (WP_014399276.1, 264 aa)
  dUMP + (6R)-5,10-methylene-5,6,7,8-tetrahydrofolate = 7,8-dihydrofolate + dTMP
- Tmk, Thymidylate kinase (COG0125; EC 2.7.4.9): COCOR_RS23395 (WP_014397490.1, 218 aa), COCOR_RS27285 (WP_014398252.1, 570 aa)
  dTMP + ATP = dTDP + ADP
Not found in this genome: NrdD (COG1328), Dcd (COG0717), Dut2 (COG4508), ThyX (COG1351)
